# RNA processing > organelle machinery > pre-RNA splicing > plastidial RNA splicing > splicing factor (PBF2)

Organism: Manihot esculenta
Source: MapMan bin assignment (MapMan store resource 540)

Genes assigned to this bin (1):
- LOC110615725 (pentatricopeptide repeat-containing protein At3g42630)

Identifier: 16.6.1.1.16
Parent bin: RNA processing > organelle machinery > pre-RNA splicing > plastidial RNA splicing
